Oxidative phosphorylation in Caballeronia catudaia

Class: Energy metabolism. Proteins placed by automatic annotation (unreviewed entries).

Member: cytochrome-c oxidase (EC 7.1.1.9). Genes: AWB75_00373 (A0A157Z820), AWB75_00777 (A0A157ZIS9), AWB75_05734 (A0A158CTN9)
  4 Fe(II)-[cytochrome c] + O2 + 8 H(+)(in) = 4 Fe(III)-[cytochrome c] + 2 H2O + 4 H(+)(out) [RHEA:11436]
